L-histidine biosynthesis in Pyrolobus fumarii 1A

Class: Amino-acid biosynthesis. Proteins placed by automatic annotation (unreviewed entries).

Sub-pathway: L-histidine from 5-phospho-alpha-D-ribose 1-diphosphate
Step 1 of 9: ATP phosphoribosyltransferase (EC 2.4.2.17). Genes: hisG (Pyrfu_1451, G0EH85)
  1-(5-phospho-beta-D-ribosyl)-ATP + diphosphate = 5-phospho-alpha-D-ribose 1-diphosphate + ATP [RHEA:18473]
Step 3 of 9: phosphoribosyl-AMP cyclohydrolase (EC 3.5.4.19). Genes: hisI (Pyrfu_1033, G0EF04)
  1-(5-phospho-beta-D-ribosyl)-5'-AMP + H2O = 1-(5-phospho-beta-D-ribosyl)-5-[(5-phospho-beta-D-ribosylamino)methylideneamino]imidazole-4-carboxamide [RHEA:20049]
Step 4 of 9: 1-(5-phosphoribosyl)-5-[(5-phosphoribosylamino)methylideneamino]imidazole-4-carboxamide isomerase (EC 5.3.1.16). Genes: hisA (Pyrfu_1450, G0EH84)
  1-(5-phospho-beta-D-ribosyl)-5-[(5-phospho-beta-D-ribosylamino)methylideneamino]imidazole-4-carboxamide = 5-[(5-phospho-1-deoxy-D-ribulos-1-ylimino)methylamino]-1-(5-phospho-beta-D-ribosyl)imidazole-4-carboxamide [RHEA:15469]
Step 5 of 9: imidazole glycerol-phosphate synthase (EC 4.3.2.10). Genes: hisF (Pyrfu_1449, G0EH83)
  5-[(5-phospho-1-deoxy-D-ribulos-1-ylimino)methylamino]-1-(5-phospho-beta-D-ribosyl)imidazole-4-carboxamide + L-glutamine = D-erythro-1-(imidazol-4-yl)glycerol 3-phosphate + 5-amino-1-(5-phospho-beta-D-ribosyl)imidazole-4-carboxamide + L-glutamate + H(+) [RHEA:24793]
Step 5 of 9: imidazole glycerol-phosphate synthase (EC 4.3.2.10); glutaminase (EC 3.5.1.2). Genes: hisH (Pyrfu_1032, G0EF03)
  5-[(5-phospho-1-deoxy-D-ribulos-1-ylimino)methylamino]-1-(5-phospho-beta-D-ribosyl)imidazole-4-carboxamide + L-glutamine = D-erythro-1-(imidazol-4-yl)glycerol 3-phosphate + 5-amino-1-(5-phospho-beta-D-ribosyl)imidazole-4-carboxamide + L-glutamate + H(+) [RHEA:24793]
  L-glutamine + H2O = L-glutamate + NH4(+) [RHEA:15889]
Step 6 of 9: imidazoleglycerol-phosphate dehydratase (EC 4.2.1.19). Genes: hisB (Pyrfu_1723, G0ECK8)
  D-erythro-1-(imidazol-4-yl)glycerol 3-phosphate = 3-(imidazol-4-yl)-2-oxopropyl phosphate + H2O [RHEA:11040]
Step 9 of 9: histidinol dehydrogenase (EC 1.1.1.23). Genes: Pyrfu_1447 (G0EH81)
  L-histidinol + 2 NAD(+) + H2O = L-histidine + 2 NADH + 3 H(+) [RHEA:20641]
